# Efferocytosis - Sulfitobacter sp. SK012
KEGG pathway sulz04148
Organism: Sulfitobacter sp. SK012 (Prokaryotes > Bacteria > Alphaproteobacteria > Sulfitobacter)
Derived from the reference map by orthology, which does not show that the pathway is active here.
Class: Cellular Processes > Transport and catabolism

[Genes]
* rocF (C1J03_13165): arginase [K01476; EC 3.5.3.1]
* petA (C1J03_21955): ubiquinol-cytochrome c reductase iron-sulfur subunit [K00411; EC 7.1.1.8]
